# Peroxisome - Candidatus Nitricoxidivorans perseverans
KEGG pathway npv04146
Organism: Candidatus Nitricoxidivorans perseverans (Prokaryotes > Bacteria > Betaproteobacteria > Nitricoxidivorans)
Genes are placed on KEGG's reference pathway by orthology. The organism may not use every step.
Class: Cellular Processes > Transport and catabolism

Peroxisomes are essential organelles that play a key role in redox signalling and lipid homeostasis. They contribute to many crucial metabolic processes such as fatty acid oxidation, biosynthesis of ether lipids and free radical detoxification. The biogenesis of peroxisomes starts with the early peroxins PEX3, PEX16 and PEX19 and proceeds via several steps. The import of membrane proteins into peroxisomes needs PEX19 for recognition, targeting and insertion via docking at PEX3. Matrix proteins in the cytosol are recognized by peroxisomal targeting signals (PTS) and transported to the docking complex at the peroxisomal membrane. Peroxisomes' deficiencies lead to severe and often fatal inherited peroxisomal disorders (PD). PDs are usually classified in two groups. The first group is disorders of peroxisome biogenesis which include Zellweger syndrome, and the second group is single peroxisomal enzyme deficiencies.

[Genes]
- OHM77_04880: AMP-binding protein [K01897; EC 6.2.1.3]
- OHM77_12850: NADP-dependent isocitrate dehydrogenase [K00031; EC 1.1.1.42]
- OHM77_05070: superoxide dismutase [Fe] [K04564; EC 1.15.1.1]
